Murein Recycling in Rhodobacter sphaeroides 2 4 1 2 4 1 ATCC BAA 808
Subsystem of EMBL GEMs Rhodobacter sphaeroides 2 4 1 2 4 1 ATCC BAA 808, a genome-scale metabolic model of Rhodobacter sphaeroides 2 4 1 2 4 1 ATCC BAA 808. It holds 29 reactions and 22 genes.
The model file names no subsystems; reactions are grouped by the subsystem or pathway that their identifiers have in BiGG, VMH, KEGG or MetaCyc, so a group may be only a fragment of its pathway.

1. Murein D,D-endopeptidase (murein5px4p) (periplasm)
   H2O + Two disacharide linked murein units, pentapeptide crosslinked tetrapeptide (A2pm->D-ala) (middle of chain) -> Two linked disacharide pentapeptide and tetrapeptide murein units (uncrosslinked, middle of chain)  (periplasm)
   Genes: YP_353657.1 or YP_354444.1

2. Murein D,D-endopeptidase (murein4px4px4p) (periplasm)
   H2O + Three disacharide linked murein units (tetrapeptide crosslinked tetrapeptide (A2pm->D-ala) & tetrapeptide corsslinked tetrapeptide (A2pm->D-ala)) (middle of chain) -> Three disacharide linked murein units (tetrapeptide crosslinked tetrapeptide (A2pm->D-ala), one uncrosslinked tetrapaptide) (middle of chain)  (periplasm)
   Genes: YP_353657.1 or YP_354444.1

3. Murein lytic transglycosylase (murein4px4p4p) (periplasm)
   Three disacharide linked murein units (tetrapeptide crosslinked tetrapeptide (A2pm->D-ala), one uncrosslinked tetrapaptide) (middle of chain) -> N-Acetyl-D-glucosamine(anhydrous)N-Acetylmuramyl-tetrapeptide + Two disacharide linked murein units, tetrapeptide corsslinked tetrapeptide (A2pm->D-ala) (middle of chain)  (periplasm)
   Genes: YP_351842.1 or YP_353965.1 or YP_354322.1 or YP_354744.2

4. N-Acetyl-D-glucosamine(anhydrous)N-Acetylmuramyl-tetrapeptide amidase (periplasm)
   N-Acetyl-D-glucosamine(anhydrous)N-Acetylmuramyl-tetrapeptide + H2O -> L-alanine-D-glutamate-meso-2,6-diaminoheptanedioate-D-alanine + N-Acetyl-D-glucosamine(anhydrous)N-Acetylmuramic acid  (periplasm)
   Genes: YP_353041.1

5. Tetrapeptide (LalaDgluMdapDala) transport via ABC system (periplasm)
   ATP [cytosol] + H2O [cytosol] + L-alanine-D-glutamate-meso-2,6-diaminoheptanedioate-D-alanine [periplasm] -> L-alanine-D-glutamate-meso-2,6-diaminoheptanedioate-D-alanine [cytosol] + ADP [cytosol] + H+ [cytosol] + Phosphate [cytosol]
   Genes: YP_351522.1 and YP_351523.1 and YP_351524.1 and YP_354548.1 and YP_354549.1

6. Tetrapeptide L,D-carboxypeptidase
   L-alanine-D-glutamate-meso-2,6-diaminoheptanedioate-D-alanine + H2O -> L-alanine-D-glutamate-meso-2,6-diaminoheptanedioate + D-Alanine  (cytosol)

7. L-alanyl-gamma-D-glutamyl-meso-diaminopimelate hydrolase
   L-alanine-D-glutamate-meso-2,6-diaminoheptanedioate + H2O -> Meso-2,6-Diaminoheptanedioate + L-alanine-D-glutamate  (cytosol)

8. L-alanyl-gamma-glutamate epimerase, EC 5.1.1.20
   L-alanine-D-glutamate <-> L-alanine-L-glutamate  (cytosol)
   Genes: YP_351817.1

9. L-alanyl-gamma-L-glutamate peptidase, EC 3.4.13.18
   L-alanine-L-glutamate + H2O -> L-Alanine + L-Glutamate  (cytosol)

10. UDP-N-acetylmuramate:L-alanyl-gamma-D-glutamyl-meso-diaminopimelate ligase
   L-alanine-D-glutamate-meso-2,6-diaminoheptanedioate + ATP + UDP-N-acetylmuramate -> ADP + H+ + Phosphate + UDP-N-acetylmuramoyl-L-alanyl-D-gamma-glutamyl-meso-2,6-diaminopimelate  (cytosol)

11. GlcNAc-anhMurNAc tetrapeptide transport in via proton symport (periplasm)
   N-Acetyl-D-glucosamine(anhydrous)N-Acetylmuramyl-tetrapeptide [periplasm] + H+ [periplasm] -> N-Acetyl-D-glucosamine(anhydrous)N-Acetylmuramyl-tetrapeptide [cytosol] + H+ [cytosol]

12. N-Acetyl-D-glucosamine(anhydrous)N-Acetylmuramyl-tetrapeptide amidase
   N-Acetyl-D-glucosamine(anhydrous)N-Acetylmuramyl-tetrapeptide + H2O -> L-alanine-D-glutamate-meso-2,6-diaminoheptanedioate-D-alanine + N-Acetyl-D-glucosamine(anhydrous)N-Acetylmuramic acid  (cytosol)
   Genes: YP_352328.1

13. N-Acetyl-D-glucosamine(anhydrous)N-Acetylmuramyl beta -1,4-N-acetylglucosaminidase
   N-Acetyl-D-glucosamine(anhydrous)N-Acetylmuramic acid + H2O -> N-Acetyl-D-glucosamine + 1,6-anhydrous-N-Acetylmuramate  (cytosol)
   Genes: YP_353002.1

14. N-acetylglucosamine kinase, EC 2.7.1.59
   N-Acetyl-D-glucosamine + ATP -> N-Acetyl-D-glucosamine 6-phosphate + ADP + H+  (cytosol)
   Genes: YP_354486.1

15. 1,6-anhydrous-N-Acetylmuramate kinase
   1,6-anhydrous-N-Acetylmuramate + ATP + H2O -> N-acetylmuramate 6-phosphate + ADP + H+  (cytosol)
   Genes: YP_352553.1

16. N-Acetyl-D-glucosamine(anhydrous)N-Acetylmuramyl-tetrapeptide beta -1,4-N-acetylglucosaminidase
   N-Acetyl-D-glucosamine(anhydrous)N-Acetylmuramyl-tetrapeptide + H2O -> N-Acetyl-D-glucosamine + 1,6-anhydrous-N-Acetylmuramyl-tetrapeptide  (cytosol)
   Genes: YP_353002.1

17. Anhydrous-N-Acetylmuramyl-tetrapeptide amidase
   1,6-anhydrous-N-Acetylmuramyl-tetrapeptide + H2O -> L-alanine-D-glutamate-meso-2,6-diaminoheptanedioate-D-alanine + 1,6-anhydrous-N-Acetylmuramate  (cytosol)
   Genes: YP_352328.1

18. Murein D,D-endopeptidase (murein4px4p) (periplasm)
   H2O + Two disacharide linked murein units, tetrapeptide corsslinked tetrapeptide (A2pm->D-ala) (middle of chain) -> Two linked disacharide tetrapeptide murein units (uncrosslinked, middle of chain)  (periplasm)
   Genes: YP_353657.1 or YP_354444.1

19. Murein lytic transglycosylase (murein4p4p) (periplasm)
   Two linked disacharide tetrapeptide murein units (uncrosslinked, middle of chain) -> 2 N-Acetyl-D-glucosamine(anhydrous)N-Acetylmuramyl-tetrapeptide  (periplasm)
   Genes: YP_351842.1 or YP_353965.1 or YP_354322.1 or YP_354744.2

20. Murein L,D-endopeptidase (murein3px3p) (periplasm)
   H2O + Two disacharide linked murein units, tripeptide crosslinked tripeptide (A2pm->A2pm) (middle of chain) -> Two linked disacharide tripeptide murein units (uncrosslinked, middle of chain)  (periplasm)
   Genes: YP_352704.1 or YP_353036.1 or YP_354183.1 or YP_354184.2 or YP_355162.1

21. Murein lytic transglycosylase (murein3p3p) (periplasm)
   Two linked disacharide tripeptide murein units (uncrosslinked, middle of chain) -> 2 N-Acetyl-D-glucosamine(anhydrous)N-Acetylmuramyl-tripeptide  (periplasm)
   Genes: YP_351842.1 or YP_353965.1 or YP_354322.1 or YP_354744.2

22. N-Acetyl-D-glucosamine(anhydrous)N-Acetylmuramyl-tripeptide amidase (periplasm)
   N-Acetyl-D-glucosamine(anhydrous)N-Acetylmuramyl-tripeptide + H2O -> L-alanine-D-glutamate-meso-2,6-diaminoheptanedioate + N-Acetyl-D-glucosamine(anhydrous)N-Acetylmuramic acid  (periplasm)
   Genes: YP_353041.1

23. Tripeptide (LalaDgluMdap) transport via ABC system (periplasm)
   ATP [cytosol] + H2O [cytosol] + L-alanine-D-glutamate-meso-2,6-diaminoheptanedioate [periplasm] -> L-alanine-D-glutamate-meso-2,6-diaminoheptanedioate [cytosol] + ADP [cytosol] + H+ [cytosol] + Phosphate [cytosol]
   Genes: YP_351522.1 and YP_351523.1 and YP_351524.1 and YP_354548.1 and YP_354549.1

24. GlcNAc-anhMurNAc tripeptide transport in via proton symport (periplasm)
   N-Acetyl-D-glucosamine(anhydrous)N-Acetylmuramyl-tripeptide [periplasm] + H+ [periplasm] -> N-Acetyl-D-glucosamine(anhydrous)N-Acetylmuramyl-tripeptide [cytosol] + H+ [cytosol]

25. N-Acetyl-D-glucosamine(anhydrous)N-Acetylmuramyl-tripeptide amidase
   N-Acetyl-D-glucosamine(anhydrous)N-Acetylmuramyl-tripeptide + H2O -> L-alanine-D-glutamate-meso-2,6-diaminoheptanedioate + N-Acetyl-D-glucosamine(anhydrous)N-Acetylmuramic acid  (cytosol)
   Genes: YP_352328.1

26. N-Acetyl-D-glucosamine(anhydrous)N-Acetylmuramyl-tripeptide beta -1,4-N-acetylglucosaminidase
   N-Acetyl-D-glucosamine(anhydrous)N-Acetylmuramyl-tripeptide + H2O -> N-Acetyl-D-glucosamine + 1,6-anhydrous-N-Acetylmuramyl-tripeptide  (cytosol)
   Genes: YP_353002.1

27. Anhydrous-N-Acetylmuramyl-tripeptide amidase
   1,6-anhydrous-N-Acetylmuramyl-tripeptide + H2O -> L-alanine-D-glutamate-meso-2,6-diaminoheptanedioate + 1,6-anhydrous-N-Acetylmuramate  (cytosol)
   Genes: YP_352328.1

28. Murein L,D-endopeptidase (murein5px3p) (periplasm)
   H2O + Two disacharide linked murein units, pentapeptide corsslinked tripeptide (A2pm->A2pm) (middle of chain) -> Two linked disacharide pentapeptide and tripeptide murein units (uncrosslinked, middle of chain)  (periplasm)
   Genes: YP_352704.1 or YP_353036.1 or YP_354183.1 or YP_354184.2 or YP_355162.1

29. Murein lytic transglycosylase (murein4p3p) (periplasm)
   Two linked disacharide tetrapeptide and tripeptide murein units (uncrosslinked, middle of chain) -> N-Acetyl-D-glucosamine(anhydrous)N-Acetylmuramyl-tripeptide + N-Acetyl-D-glucosamine(anhydrous)N-Acetylmuramyl-tetrapeptide  (periplasm)
   Genes: YP_351842.1 or YP_353965.1 or YP_354322.1 or YP_354744.2

Genes: YP_351522.1, YP_351523.1, YP_351524.1, YP_354548.1, YP_354549.1, YP_354486.1, YP_352328.1, YP_353041.1, YP_353002.1, YP_351817.1, YP_352553.1, YP_353657.1, YP_354444.1, YP_352704.1, YP_353036.1, YP_354183.1, YP_354184.2, YP_355162.1, YP_351842.1, YP_353965.1, YP_354322.1, YP_354744.2